MapMan bin: Protein translocation > nucleus > nucleocytoplasmic transport > nuclear pore complex (NPC) > central subcomplex > nucleoporin (NUP54)
Species: Lactuca sativa
Database: MapMan bin assignment (PLAZA 5.0)
Identifier: 23.5.1.1.6.4
Parent bin: Protein translocation > nucleus > nucleocytoplasmic transport > nuclear pore complex (NPC) > central subcomplex

Genes assigned to this bin (1):
- Lsat_1_v5_gn_8_149221
